Organism: Streptomyces coryli. Proteins placed by automatic annotation (unreviewed entries).

Other members. Genes: efp (G5C51_03920, A0A6G4TTB9)

Pathway: polypeptide chain elongation (protein biosynthesis) in Streptomyces coryli.
